A KEGG organism pathway
Organism: Dyella japonica (Prokaryotes > Bacteria > other Gammaproteobacteria > Dyella)
Projected from a reference pathway through KEGG orthologs, so not all of it need apply to this organism.

Reactions
* 4-Aminobutanoate <=> Succinate semialdehyde. 4-Aminobutanoate + 2-Oxoglutarate <=> Succinate semialdehyde + L-Glutamate (R01648, EC 2.6.1.19). Catalysed by 4-aminobutyrate aminotransferase / (S)-3-amino-2-methylpropionate transaminase / 5-aminovalerate transaminase: HY57_08880.
* L-Glutamate <=> Ammonia + 2-Oxoglutarate. L-Glutamate + NAD+ + H2O <=> 2-Oxoglutarate + Ammonia + NADH + H+ (R00243, EC 1.4.1.2). Catalysed by glutamate dehydrogenase: HY57_10275.
* L-Glutamate <=> Ammonia + 2-Oxoglutarate. L-Glutamate + NADP+ + H2O <=> 2-Oxoglutarate + Ammonia + NADPH + H+ (R00248, EC 1.4.1.13). Catalysed by glutamate synthase (NADPH) large chain: gltB (HY57_00635); glutamate synthase (NADPH) small chain: HY57_00630.
* L-Glutamine + 2-Oxoglutarate => L-Glutamate. 2 L-Glutamate + NADP+ <=> L-Glutamine + 2-Oxoglutarate + NADPH + H+ (R00114, EC 1.4.1.13). Catalysed by glutamate synthase (NADPH) large chain: gltB; glutamate synthase (NADPH) small chain: HY57_00630.
* L-Glutamate => L-Glutamine. ATP + L-Glutamate + Ammonia <=> ADP + Orthophosphate + L-Glutamine (R00253, EC 6.3.1.2). Catalysed by glutamine synthetase: glnA (HY57_03000).
* L-Glutamine => Ammonia + L-Glutamate. L-Glutamine + H2O <=> L-Glutamate + Ammonia (R00256, EC 6.3.5.5). Catalysed by carbamoyl-phosphate synthase large subunit: carB (HY57_11525); carbamoyl-phosphate synthase small subunit: HY57_11520.
* L-Glutamine => Carbamoyl phosphate. 2 ATP + L-Glutamine + HCO3- + H2O <=> 2 ADP + Orthophosphate + L-Glutamate + Carbamoyl phosphate (R00575, EC 6.3.5.5). Catalysed by carbamoyl-phosphate synthase large subunit: carB; carbamoyl-phosphate synthase small subunit: HY57_11520.
* 2-Oxoglutaramate => 2-Oxoglutarate. 2-Oxoglutaramate + H2O <=> 2-Oxoglutarate + Ammonia (R00269, EC 3.5.1.3). Catalysed by omega-amidase: HY57_11825.
* L-Glutamine => D-Glucosamine 6-phosphate. L-Glutamine + D-Fructose 6-phosphate <=> L-Glutamate + D-Glucosamine 6-phosphate (R00768, EC 2.6.1.16). Catalysed by glutamine---fructose-6-phosphate transaminase (isomerizing): HY57_02455, HY57_20080.
* L-Glutamine => 5-Phosphoribosylamine. 5-Phosphoribosylamine + Diphosphate + L-Glutamate <=> L-Glutamine + 5-Phospho-alpha-D-ribose 1-diphosphate + H2O (R01072, EC 2.4.2.14). Catalysed by amidophosphoribosyltransferase: HY57_15135.
* (S)-1-Pyrroline-5-carboxylate <=> L-Glutamate. (S)-1-Pyrroline-5-carboxylate + NAD+ + 2 H2O <=> L-Glutamate + NADH + H+ (R00707, EC 1.2.1.88). Catalysed by RHH-type transcriptional regulator, proline utilization regulon repressor / proline dehydrogenase / delta 1-pyrroline-5-carboxylate dehydrogenase: HY57_05020.
* (S)-1-Pyrroline-5-carboxylate <=> L-Glutamate. (S)-1-Pyrroline-5-carboxylate + NADP+ + 2 H2O <=> L-Glutamate + NADPH + H+ (R00708, EC 1.2.1.88). Catalysed by RHH-type transcriptional regulator, proline utilization regulon repressor / proline dehydrogenase / delta 1-pyrroline-5-carboxylate dehydrogenase: HY57_05020.
* L-Alanine <=> Pyruvate. L-Alanine + 2-Oxoglutarate <=> Pyruvate + L-Glutamate (R00258, EC 2.6.1.2). Catalysed by alanine-synthesizing transaminase: HY57_05355.
* Pyruvate => L-Alanine. L-Alanine + NAD+ + H2O <=> Pyruvate + Ammonia + NADH + H+ (R00396, EC 1.4.1.1). Catalysed by alanine dehydrogenase: HY57_13615.
* 2-Oxosuccinamate => Oxaloacetate. 2-Oxosuccinamate + H2O <=> Oxaloacetate + Ammonia (R00348, EC 3.5.1.3). Catalysed by omega-amidase: HY57_11825.
* L-Aspartate <=> Oxaloacetate. L-Aspartate + 2-Oxoglutarate <=> Oxaloacetate + L-Glutamate (R00355, EC 2.6.1.1). Catalysed by aspartate aminotransferase: HY57_16175.
* L-Asparagine => L-Aspartate. L-Asparagine + H2O <=> L-Aspartate + Ammonia (R00485, EC 3.5.1.1). Catalysed by L-asparaginase: HY57_18780.
* L-Aspartate <=> L-Asparagine. ATP + L-Aspartate + L-Glutamine + H2O <=> AMP + Diphosphate + L-Asparagine + L-Glutamate (R00578, EC 6.3.5.4). Catalysed by asparagine synthase (glutamine-hydrolysing): HY57_12015, asnB (HY57_12135).
* L-Aspartate => N6-(1,2-Dicarboxyethyl)-AMP. GTP + IMP + L-Aspartate <=> GDP + Orthophosphate + N6-(1,2-Dicarboxyethyl)-AMP (R01135, EC 6.3.4.4). Catalysed by adenylosuccinate synthase: HY57_16015.
* N6-(1,2-Dicarboxyethyl)-AMP => Fumarate. N6-(1,2-Dicarboxyethyl)-AMP <=> Fumarate + AMP (R01083, EC 4.3.2.2). Catalysed by adenylosuccinate lyase: HY57_11185.
* L-Aspartate => N-Carbamoyl-L-aspartate. Carbamoyl phosphate + L-Aspartate <=> Orthophosphate + N-Carbamoyl-L-aspartate (R01397, EC 2.1.3.2). Catalysed by aspartate carbamoyltransferase catalytic subunit: pyrB (HY57_07855).
* L-Aspartate => N-(L-Arginino)succinate. ATP + L-Citrulline + L-Aspartate <=> AMP + Diphosphate + N-(L-Arginino)succinate (R01954, EC 6.3.4.5). Catalysed by argininosuccinate synthase: HY57_09540.
* N-(L-Arginino)succinate => Fumarate. N-(L-Arginino)succinate <=> Fumarate + L-Arginine (R01086, EC 4.3.2.1). Catalysed by argininosuccinate lyase: HY57_09560.

This pathway is Alanine, aspartate and glutamate metabolism - Dyella japonica.
KEGG pathway dja00250
Class: Metabolism > Amino acid metabolism
